Glycogen biosynthesis in Streptomyces agglomeratus

Class: Glycan biosynthesis. Proteins placed by automatic annotation (unreviewed entries).

Member: glucose-1-phosphate adenylyltransferase (EC 2.7.7.27). Genes: glgC (AS594_05150, A0A1E5P3N5)
  alpha-D-glucose 1-phosphate + ATP + H(+) = ADP-alpha-D-glucose + diphosphate [RHEA:12120]
Other members. Genes: glgB (AS594_11095, A0A1E5PII8)
